Pathway: Glycine, serine and threonine metabolism - Sylvia atricapilla (blackcap)
KEGG pathway sati00260
Organism: Sylvia atricapilla (blackcap) (Eukaryotes > Animals > Birds > Passeriformes)
Genes are placed on KEGG's reference pathway by orthology. The organism may not use every step.
Only part of this genome's gene assignments is listed here.
Class: Metabolism > Amino acid metabolism

[Serine biosynthesis, glycerate-3P => serine (module M00020, complete in this genome)]
1. 3-Phospho-D-glycerate <=> 3-Phosphonooxypyruvate. 3-Phospho-D-glycerate + NAD+ <=> 3-Phosphonooxypyruvate + NADH + H+ (R01513, EC 1.1.1.95). Catalysed by D-3-phosphoglycerate dehydrogenase / 2-oxoglutarate reductase: PHGDH (136364789).
2. 3-Phosphonooxypyruvate <=> O-Phospho-L-serine. O-Phospho-L-serine + 2-Oxoglutarate <=> 3-Phosphonooxypyruvate + L-Glutamate (R04173, EC 2.6.1.52). Catalysed by phosphoserine aminotransferase: PSAT1 (136373984).
3. O-Phospho-L-serine => L-Serine. O-Phospho-L-serine + H2O <=> L-Serine + Orthophosphate (R00582, EC 3.1.3.3). Catalysed by phosphoserine phosphatase: PSPH (136370050).

[Betaine biosynthesis, choline => betaine (module M00555, complete in this genome)]
1. Choline => Betaine aldehyde. Choline + Acceptor <=> Betaine aldehyde + Reduced acceptor (R01025, EC 1.1.99.1). Catalysed by choline dehydrogenase: CHDH (136365984).
2. Betaine aldehyde => Betaine. Betaine aldehyde + NAD+ + H2O <=> Betaine + NADH + 2 H+ (R02565, EC 1.2.1.8). Catalysed by aldehyde dehydrogenase family 7 member A1: ALDH7A1 (136374449). Alternatively: Betaine aldehyde + NADP+ + H2O <=> Betaine + NADPH + 2 H+ (R02566, EC 1.2.1.8). Catalysed by aldehyde dehydrogenase family 7 member A1: ALDH7A1.

[Glycine cleavage system (module M00621, complete in this genome)]
1. Glycine + Lipoylprotein <=> [Protein]-S8-aminomethyldihydrolipoyllysine + CO2 (R03425, EC 1.4.4.2). Catalysed by glycine cleavage system P protein (glycine dehydrogenase): GLDC (136373834).
2. [Protein]-S8-aminomethyldihydrolipoyllysine + Tetrahydrofolate <=> Dihydrolipoylprotein + 5,10-Methylenetetrahydrofolate + Ammonia (R04125, EC 2.1.2.10). Catalysed by glycine cleavage system T protein (aminomethyltransferase): AMT (136366135).
3. Dihydrolipoylprotein => Lipoylprotein. Dihydrolipoylprotein + NAD+ <=> Lipoylprotein + NADH + H+ (R03815, EC 1.8.1.4). Catalysed by dihydrolipoyl dehydrogenase: DLD (136361021).
4. From the substrate of step 2: Glycine + Tetrahydrofolate => Ammonia + 5,10-Methylenetetrahydrofolate. Glycine + Tetrahydrofolate + NAD+ <=> 5,10-Methylenetetrahydrofolate + Ammonia + CO2 + NADH + H+ (R01221, EC 1.4.1.27). Catalysed by glycine cleavage system P protein (glycine dehydrogenase): GLDC; dihydrolipoyl dehydrogenase: DLD; glycine cleavage system T protein (aminomethyltransferase): AMT; glycine cleavage system H protein: GCSH (136366476).

[Betaine metabolism, animals, betaine => glycine (module M00974, complete in this genome)]
1. Betaine => N,N-Dimethylglycine. Betaine + L-Homocysteine <=> N,N-Dimethylglycine + L-Methionine (R02821, EC 2.1.1.5). Catalysed by betaine-homocysteine S-methyltransferase: 136374647.
2. N,N-Dimethylglycine => Sarcosine. N,N-Dimethylglycine + Tetrahydrofolate + Electron-transferring flavoprotein <=> Sarcosine + 5,10-Methylenetetrahydrofolate + Reduced electron-transferring flavoprotein (R01565, EC 1.5.8.4). Catalysed by dimethylglycine dehydrogenase: DMGDH (136373583).
3. Sarcosine => Glycine. Sarcosine + Tetrahydrofolate + Electron-transferring flavoprotein <=> Glycine + 5,10-Methylenetetrahydrofolate + Reduced electron-transferring flavoprotein (R00611, EC 1.5.8.3). Catalysed by sarcosine dehydrogenase: SARDH (136369787).

[Creatine pathway (module M00047, complete in this genome)]
1. L-Arginine => Guanidinoacetate. L-Arginine + Glycine <=> L-Ornithine + Guanidinoacetate (R00565, EC 2.1.4.1). Catalysed by glycine amidinotransferase: GATM (136367027).
2. Guanidinoacetate => Creatine. S-Adenosyl-L-methionine + Guanidinoacetate <=> S-Adenosyl-L-homocysteine + Creatine (R01883, EC 2.1.1.2). Catalysed by guanidinoacetate N-methyltransferase: GAMT (136372048).
3. Creatine => Phosphocreatine. ATP + Creatine <=> ADP + Phosphocreatine (R01881, EC 2.7.3.2). Catalysed by creatine kinase: CKB (136362834), CKMT1A (136366844), 136373330, CKMT2 (136374561).
4. Phosphocreatine => Creatinine. Phosphocreatine <=> Creatinine + Orthophosphate (R07420). Non-enzymatic.

[Betaine degradation, bacteria, betaine => pyruvate (module M00975, partly present)]
1. Betaine => N,N-Dimethylglycine. Reaction R13016.
2. N,N-Dimethylglycine => Sarcosine. Reaction R01565 (DMGDH), as in step 2 of module M00974.
3. Sarcosine => Glycine. Sarcosine + H2O + Oxygen <=> Glycine + Formaldehyde + Hydrogen peroxide (R00610, EC 1.5.3.1). Catalysed by sarcosine oxidase / L-pipecolate oxidase: PIPOX (136370127).
4. Glycine <=> L-Serine. 5,10-Methylenetetrahydrofolate + Glycine + H2O <=> Tetrahydrofolate + L-Serine (R00945, EC 2.1.2.1). Catalysed by glycine hydroxymethyltransferase: SHMT1 (136367971), SHMT2 (136372714).
5. L-Serine => Pyruvate. L-Serine <=> Pyruvate + Ammonia (R00220, EC 4.3.1.17, 4.3.1.19). Catalysed by threonine dehydratase: 136364293; L-serine/L-threonine ammonia-lyase: SDSL (136368872).

[Further reactions]
L-Cystathionine <=> L-Cysteine. L-Cystathionine + H2O <=> L-Cysteine + Ammonia + 2-Oxobutanoate (R01001, EC 4.4.1.1). Catalysed by cystathionine gamma-lyase: 136365046, 136365053.
L-Threonine <=> Glycine. L-Threonine <=> Glycine + Acetaldehyde (R00751, EC 4.1.2.48). Catalysed by threonine aldolase: 136369411.
Glycine => Glyoxylate. Glycine + H2O + Oxygen <=> Glyoxylate + Ammonia + Hydrogen peroxide (R00366, EC 1.4.3.3). Catalysed by D-amino-acid oxidase: DAO (136369000).
Glycine <=> Sarcosine. S-Adenosyl-L-methionine + Glycine <=> S-Adenosyl-L-homocysteine + Sarcosine (R00367, EC 2.1.1.20). Catalysed by glycine N-methyltransferase: GNMT (136359786).
Glycine <=> L-2-Amino-3-oxobutanoic acid. Acetyl-CoA + Glycine <=> CoA + L-2-Amino-3-oxobutanoic acid (R00371, EC 2.3.1.29). Catalysed by glycine C-acetyltransferase: GCAT (136361893).
Aminoacetone => Methylglyoxal. Aminoacetone + H2O + Oxygen <=> Methylglyoxal + Ammonia + Hydrogen peroxide (R02529, EC 1.4.3.21). Catalysed by primary-amine oxidase: 136372246, 136372247.
Glycine <=> Glyoxylate. Glycine + 2-Oxoglutarate <=> Glyoxylate + L-Glutamate (R00372, EC 2.6.1.44). Catalysed by alanine-glyoxylate transaminase / (R)-3-amino-2-methylpropionate-pyruvate transaminase: AGXT2 (136374210); alanine-glyoxylate transaminase / serine-glyoxylate transaminase / serine-pyruvate transaminase: AGXT (136365533).
Glycine => 5-Aminolevulinate. Succinyl-CoA + Glycine <=> 5-Aminolevulinate + CoA + CO2 (R00830, EC 2.3.1.37). Catalysed by 5-aminolevulinate synthase: ALAS1 (136366022).
Glycine <=> L-Allothreonine. L-Allothreonine <=> Glycine + Acetaldehyde (R06171, EC 4.1.2.48). Catalysed by threonine aldolase: 136369411.
L-Threonine => 2-Oxobutanoate. L-Threonine <=> 2-Oxobutanoate + Ammonia (R00996, EC 4.3.1.19). Catalysed by threonine dehydratase: 136364293; L-serine/L-threonine ammonia-lyase: SDSL.
L-Threonine => L-2-Amino-3-oxobutanoic acid. L-Threonine + NAD+ <=> L-2-Amino-3-oxobutanoic acid + NADH + H+ (R01465, EC 1.1.1.103). Catalysed by threonine 3-dehydrogenase: 136358680.
L-Serine <=> Hydroxypyruvate. L-Serine + Pyruvate <=> Hydroxypyruvate + L-Alanine (R00585, EC 2.6.1.51). Catalysed by alanine-glyoxylate transaminase / serine-glyoxylate transaminase / serine-pyruvate transaminase: AGXT.
L-Serine <=> Glycine. L-Serine + Glyoxylate <=> Hydroxypyruvate + Glycine (R00588, EC 2.6.1.45). Catalysed by alanine-glyoxylate transaminase / serine-glyoxylate transaminase / serine-pyruvate transaminase: AGXT.
L-Serine <=> D-Serine (R00589, EC 5.1.1.18). Catalysed by serine racemase: SRR (136370095).
D-Serine <=> Pyruvate. D-Serine <=> Pyruvate + Ammonia (R00221, EC 4.3.1.18). Catalysed by D-serine ammonia-lyase: 136362328.
D-Glycerate <=> Hydroxypyruvate. D-Glycerate + NAD+ <=> Hydroxypyruvate + NADH + H+ (R01388, EC 1.1.1.81). Catalysed by glyoxylate/hydroxypyruvate reductase: GRHPR (136373590).
D-Glycerate <=> Hydroxypyruvate. D-Glycerate + NADP+ <=> Hydroxypyruvate + NADPH + H+ (R01392, EC 1.1.1.79, 1.1.1.81). Catalysed by glyoxylate/hydroxypyruvate reductase: GRHPR.
D-Glycerate => 2-Phospho-D-glycerate. D-Glycerate + ATP <=> 2-Phospho-D-glycerate + ADP (R08572, EC 2.7.1.165). Catalysed by glycerate 2-kinase: GLYCTK (136366017).
2-Phospho-D-glycerate <=> 3-Phospho-D-glycerate (R01518, EC 5.4.2.11). Catalysed by 2,3-bisphosphoglycerate-dependent phosphoglycerate mutase: PGAM1 (136364110); bisphosphoglycerate/phosphoglycerate mutase: BPGM (136361553).

[Modules complete in this genome]
Serine biosynthesis, glycerate-3P => serine (M00020)
Creatine pathway (M00047)
Betaine biosynthesis, choline => betaine (M00555)
Glycine cleavage system (M00621)
Betaine metabolism, animals, betaine => glycine (M00974)
